EMBL GEMs Mycobacterium sinense JDM601: Glycine, serine and threonine metabolism
Organism: Mycobacterium sinense JDM601
4 reactions and 2 genes.
The model file names no subsystems; reactions are grouped by the subsystem or pathway that their identifiers have in BiGG, VMH, KEGG or MetaCyc, so a group may be only a fragment of its pathway.

reaction | equation | compartment | EC | gene rule | PMID
BETALDHx: Betaine-aldehyde dehydrogenase | Betaine aldehyde + H2O + NAD+ -> Glycine betaine + 2 H+ + NADH | cytosol | 1.2.1.8 | WP_013827355.1 | -
BHMT: Betaine-homocysteine S-methyltransferase | Glycine betaine + L-Homocysteine -> L-Methionine + N,N-Dimethylglycine | cytosol | 2.1.1.5 | - | -
DMGDH | FAD + H2O + N,N-Dimethylglycine <-> FADH2 + Formaldehyde + Sarcosine | cytosol | - | - | -
GCCa: Glycine-cleavage complex | Glycine + H+ + Lipoylprotein -> CO2 + S Aminomethyldihydrolipoylprotein | cytosol | 1.4.4.2 | WP_013828858.1 | -